Organism: Arabidopsis thaliana
Source: MapMan bin assignment (PLAZA 5.0)

Regulatory phosphorylation (4):
- STN7 (Serine/Threonine kinase domain protein)
- STN8 (Protein kinase superfamily protein)
- PBCP (Protein phosphatase 2C family protein)
- TAP38 (thylakoid-associated phosphatase 38)

Regulatory acetylation (1):
NSI

Non-photochemical quenching (9):
- NPQ1 (non-photochemical quenching 1)
- NPQ4 (Chlorophyll A-B binding family protein)
- AT1G56500 (haloacid dehalogenase-like hydrolase family protein)
- AT4G31040 (CemA-like proton extrusion protein-like protein)
- CHL (chloroplastic lipocalin)
- AT4G31530 (NAD(P)-binding Rossmann-fold superfamily protein)
- AT1G54520 (myelin-associated oligodendrocyte basic protein)
- ABA1 (zeaxanthin epoxidase (ZEP) (ABA1))
- cemA (envelope membrane protein)

Thylakoid grana stacking (6):
- PSI-P (photosystem I P subunit)
- AT1G74730 (transmembrane protein, putative (DUF1118))
- AT1G52220 (CURVATURE THYLAKOID protein)
- AT5G08050 (wiskott-aldrich syndrome family protein, putative (DUF1118))
- AT4G38100 (CURVATURE THYLAKOID 1D-like protein)
- AT4G01150 (CURVATURE THYLAKOID 1A-like protein)

Factor activities (6):
- APE1 (acclimation of photosynthesis to environment)
- AT3G12345 (FKBP-type peptidyl-prolyl cis-trans isomerase)
- AT4G02530 (chloroplast thylakoid lumen protein)
- AT4G28025 (uncharacterized protein)
- SEP1
- SEP2

MapMan bin: Photosynthesis > photophosphorylation > photosystem II > photosynthetic acclimation
Identifier: 1.1.1.5
Parent bin: Photosynthesis > photophosphorylation > photosystem II
Child terms with annotated genes: Photosynthesis > photophosphorylation > photosystem II > photosynthetic acclimation > regulatory phosphorylation (4); Photosynthesis > photophosphorylation > photosystem II > photosynthetic acclimation > regulatory acetylation (1); Photosynthesis > photophosphorylation > photosystem II > photosynthetic acclimation > non-photochemical quenching (NPQ) (9); Photosynthesis > photophosphorylation > photosystem II > photosynthetic acclimation > thylakoid grana stacking (6); Photosynthesis > photophosphorylation > photosystem II > photosynthetic acclimation > acclimation factor activities (6)
